2763672.3 (emmamglass/ProbioticsAndWomensHealth): genome-scale metabolic model of Simiaoa sunii
File 2763672.3.sbml in the GitHub repository emmamglass/ProbioticsAndWomensHealth.

The model has 1029 reactions, 1106 metabolites and 876 genes. Metabolites by compartment: cytosol 1056, extracellular 50.
The model file names no subsystems; reactions are grouped by the subsystem or pathway that their identifiers have in BiGG, VMH, KEGG or MetaCyc, so a group may be only a fragment of its pathway.

Subsystems (reactions, genes):
- Reactions with no subsystem: 104, 176
- Purine metabolism: 63, 90
- Exchange and demand reactions: 51, 0
- Pyrimidine metabolism: 50, 45
- Transport: 45, 0
- Fatty acid biosynthesis: 35, 9
- Porphyrin and chlorophyll metabolism: 31, 36
- Glycolysis / Gluconeogenesis: 28, 35
- Cysteine and methionine metabolism: 27, 25
- Arginine and proline metabolism: 22, 27
- Galactose metabolism: 22, 34
- Metabolism of xenobiotics by cytochrome P450: 21, 6
- Amino sugar and nucleotide sugar metabolism: 19, 36
- Phenylalanine, tyrosine and tryptophan biosynthesis: 19, 26
- Glycine, serine and threonine metabolism: 19, 23
- Pentose and glucuronate interconversions: 18, 20
- Pentose phosphate pathway: 17, 28
- Fructose and mannose metabolism: 17, 26
- Glycerophospholipid metabolism: 17, 20
- Valine, leucine and isoleucine biosynthesis: 16, 10
- Starch and sucrose metabolism: 15, 36
- Terpenoid backbone biosynthesis: 15, 14
- Ubiquinone and other terpenoid-quinone biosynthesis: 15, 13
- Lysine biosynthesis: 14, 22
- Nicotinate and nicotinamide metabolism: 14, 15
- One carbon pool by folate: 14, 11
- Alanine, aspartate and glutamate metabolism: 13, 23
- Pantothenate and CoA biosynthesis: 11, 13
- Folate biosynthesis: 11, 12
- Histidine metabolism: 11, 12
- Phenylalanine metabolism: 10, 12
- Pyruvate metabolism: 10, 15
- Valine, leucine and isoleucine degradation: 10, 4
- Propanoate metabolism: 9, 9
- Thiamine metabolism: 9, 10
- Glycerolipid metabolism: 8, 12
- Peptidoglycan biosynthesis: 8, 10
- Methane metabolism: 7, 11
- Vitamin B6 metabolism: 7, 6
- Drug metabolism - other enzymes: 7, 10
- Glyoxylate and dicarboxylate metabolism: 7, 10
- Citrate cycle (TCA cycle): 7, 9
- Fatty Acid Degradation: 7, 7
- Selenocompound metabolism: 6, 16
- Streptomycin biosynthesis: 6, 10
- Glucosinolate biosynthesis: 6, 1
- Aminobenzoate degradation: 5, 7
- Nitrogen metabolism: 5, 11
- Sphingolipid metabolism: 5, 19
- Glutathione metabolism: 5, 6
- Tryptophan metabolism: 4, 4
- D-Glutamine and D-glutamate metabolism: 4, 4
- Riboflavin metabolism: 4, 9
- Drug metabolism - cytochrome P450: 4, 4
- Primary bile acid biosynthesis: 4, 2
- Lipopolysaccharide biosynthesis: 3, 3
- Sulfur metabolism: 3, 5
- fatty acid beta-oxidation II (peroxisome): 3, 3
- Benzoate degradation: 3, 3
- Biotin metabolism: 3, 5
- Aminoacyl-tRNA biosynthesis: 2, 3
- Cyanoamino acid metabolism: 2, 7
- Phenylpropanoid biosynthesis: 2, 8
- Chloroalkane and chloroalkene degradation: 2, 4
- D-Alanine metabolism: 2, 5
- molybdenum cofactor biosynthesis: 2, 5
- Arachidonic acid metabolism: 2, 1
- Lysine degradation: 2, 2
- N-Glycan biosynthesis: 2, 3
- Carbon fixation in photosynthetic organisms: 2, 3
- Butirosin and neomycin biosynthesis: 2, 2
- Butanoate metabolism: 2, 2
- Naphthalene degradation: 2, 2
- Tyrosine metabolism: 2, 2
- Taurine and hypotaurine metabolism: 2, 3
- dTDP-3-acetamido-alpha-D-fucose biosynthesis: 2, 2
- archaetidylserine and archaetidylethanolamine biosynthesis: 2, 0
- S-methyl-5'-thioadenosine degradation III: 1, 1
- Ascorbate and aldarate metabolism: 1, 1
- Biosynthesis of unsaturated fatty acids: 1, 3
- Limonene and pinene degradation: 1, 2
- Caprolactam degradation: 1, 2
- lactose degradation II: 1, 12
- cyanate degradation: 1, 1
- Steroid degradation: 1, 1
- Steroid hormone biosynthesis: 1, 2
- glycerol degradation V: 1, 2
- Biosynthesis of ansamycins: 1, 2
- Inositol phosphate metabolism: 1, 1
- Ether lipid metabolism: 1, 1
- Styrene degradation: 1, 2
- Phosphonate and phosphinate metabolism: 1, 1
- Retinol metabolism: 1, 2
- superpathway of seleno-compound metabolism: 1, 1
- base-degraded thiamine salvage: 1, 1
- Fatty acid elongation: 1, 1
- citrate lyase activation: 1, 1
- Glycosphingolipid biosynthesis - ganglio series: 1, 1
- beta-alanine biosynthesis II: 1, 1
- Polyketide sugar unit biosynthesis: 1, 1
- Biosynthesis of type II polyketide products: 1, 1
- beta-Alanine metabolism: 1, 1
- acetyl-CoA fermentation to butanoate II: 1, 1
- Tropane, piperidine and pyridine alkaloid biosynthesis: 1, 1
- reductive TCA cycle I: 1, 0
- L-leucine degradation I: 1, 0
- L-methionine biosynthesis IV (archaea): 1, 0
- poly(ribitol phosphate) wall teichoic acid biosynthesis I (B. subtilis): 1, 0
- nitrite-dependent anaerobic methane oxidation: 1, 0
- Monoterpenoid biosynthesis: 1, 0
- 4-aminophenol degradation: 1, 0
- oleoresin monoterpene volatiles biosynthesis: 1, 0
- nitrate reduction I (denitrification): 1, 0
- iron reduction and absorption: 1, 0
- L-lysine biosynthesis I: 1, 0
- rubber biosynthesis: 1, 0
- enterobacterial common antigen biosynthesis: 1, 0
- nitrate reduction V (assimilatory): 1, 0
- Bisphenol degradation: 1, 0

Biomass reaction Biomass Reaction: 0.4 Protein biosynthesis + 0.15 RNA transcription + 0.05 DNA replication + 0.05 Lipid + 0.2 Cell Wall polymer + 0.2 Cofactor Pool + 20 H2O + 20 ATP => Biomass + 20 ADP + 20 Phosphate